beta-Alanine metabolism - Kwoniella europaea
KEGG pathway ker00410
Organism: Kwoniella europaea (Eukaryotes > Fungi > Basidiomycetes > Tremellomycetes)
Derived from the reference map by orthology, which does not show that the pathway is active here.
Class: Metabolism > Metabolism of other amino acids

## Malonate semialdehyde pathway, propanoyl-CoA => acetyl-CoA (module M00013, partly present)
Step 1: Propanoyl-CoA <=> Propenoyl-CoA. Propanoyl-CoA + Oxygen <=> Propenoyl-CoA + Hydrogen peroxide (R12356, EC 1.3.3.6). Catalysed by acyl-CoA oxidase: V865_000033 (91098837).
Step 2: Propenoyl-CoA <=> 3-Hydroxypropionyl-CoA. 3-Hydroxypropionyl-CoA <=> Propenoyl-CoA + H2O (R03045, EC 4.2.1.17, 4.2.1.-). Catalysed by enoyl-CoA hydratase: V865_001264 (91100068); multifunctional beta-oxidation protein: V865_007888 (91106689).
Step 3: 3-Hydroxypropionyl-CoA <=> 3-Hydroxypropanoate. 3-Hydroxypropanoate + CoA <=> 3-Hydroxypropionyl-CoA + H2O (R03158, EC 3.1.2.4). Catalysed by 3-hydroxyisobutyryl-CoA hydrolase: V865_001066 (91099870).
Step 4: 3-Hydroxypropanoate <=> 3-Oxopropanoate. Reaction R01608. No gene is listed for this step.
Step 5: 3-Oxopropanoate => Acetyl-CoA. 3-Oxopropanoate + CoA + NAD+ <=> Acetyl-CoA + CO2 + NADH + H+ (R00705, EC 1.2.1.18, 1.2.1.27). Catalysed by malonate-semialdehyde dehydrogenase (acetylating) / methylmalonate-semialdehyde dehydrogenase: V865_001801 (91100605). Alternatively: 3-Oxopropanoate + CoA + NADP+ <=> Acetyl-CoA + CO2 + NADPH + H+ (R00706, EC 1.2.1.18). Catalysed by malonate-semialdehyde dehydrogenase (acetylating) / methylmalonate-semialdehyde dehydrogenase: V865_001801.

## Further reactions
* beta-Alanine <=> 3-Oxopropanoate. beta-Alanine + 2-Oxoglutarate <=> 3-Oxopropanoate + L-Glutamate (R00908, EC 2.6.1.19). Catalysed by 4-aminobutyrate aminotransferase: V865_005931 (91104732), V865_007441 (91106242); 4-aminobutyrate aminotransferase / (S)-3-amino-2-methylpropionate transaminase: V865_002361 (91101165).
* beta-Alanine => Pantothenate. ATP + (R)-Pantoate + beta-Alanine <=> AMP + Diphosphate + Pantothenate (R02473, EC 6.3.2.1). Catalysed by pantoate--beta-alanine ligase: V865_006109 (91104910).
* L-Aspartate => beta-Alanine. L-Aspartate <=> beta-Alanine + CO2 (R00489, EC 4.1.1.15). Catalysed by glutamate decarboxylase: V865_004179 (91102981).
* 5,6-Dihydrouracil <=> 3-Ureidopropionate. 5,6-Dihydrouracil + H2O <=> 3-Ureidopropionate (R02269, EC 3.5.2.2). Catalysed by dihydropyrimidinase: V865_000712 (91099516), V865_003425 (91102229).
* 3-Aminopropanal => beta-Alanine. 3-Aminopropanal + NAD+ + H2O <=> beta-Alanine + NADH + H+ (R00904, EC 1.2.1.3). Catalysed by aldehyde dehydrogenase (NAD+): V865_000009 (91098813), V865_000375 (91099179), V865_004596 (91103397), V865_005263 (91104064); aldehyde dehydrogenase family 7 member A1: V865_006598 (91105399).
* 4-Aminobutyraldehyde => 4-Aminobutanoate. 4-Aminobutyraldehyde + NAD+ + H2O <=> 4-Aminobutanoate + NADH + H+ (R02549, EC 1.2.1.3). Catalysed by aldehyde dehydrogenase (NAD+): V865_000009, V865_000375, V865_004596, V865_005263; aldehyde dehydrogenase family 7 member A1: V865_006598.
* 1,3-Diaminopropane => 3-Aminopropanal. 1,3-Diaminopropane + Oxygen + H2O <=> 3-Aminopropanal + Ammonia + Hydrogen peroxide (R03139, EC 1.4.3.21). Catalysed by primary-amine oxidase: V865_000004 (91098808), V865_000198 (91099002), V865_000372 (91099176), V865_005104 (91103905), V865_005290 (91104091), V865_008344 (91107145).
